MapMan bin: Multi-process regulation > SnRK1-kinase regulatory system > SnRK1 protein kinase complex
Species: Cucumis sativus L.
Database: MapMan bin assignment (PLAZA 5.0)
Identifier: 27.3.1
Parent bin: Multi-process regulation > SnRK1-kinase regulatory system
Child terms with annotated genes: Multi-process regulation > SnRK1-kinase regulatory system > SnRK1 protein kinase complex > catalytic subunit alpha (2); Multi-process regulation > SnRK1-kinase regulatory system > SnRK1 protein kinase complex > regulatory subunit beta (6); Multi-process regulation > SnRK1-kinase regulatory system > SnRK1 protein kinase complex > regulatory subunit gamma (4); Multi-process regulation > SnRK1-kinase regulatory system > SnRK1 protein kinase complex > regulatory subunit betagamma (1)

Multi-process regulation > SnRK1-kinase regulatory system > SnRK1 protein kinase complex > catalytic subunit alpha (2):
CsaV3_6G006250 CsaV3_5G014200

Multi-process regulation > SnRK1-kinase regulatory system > SnRK1 protein kinase complex > regulatory subunit beta (6):
- CsaV3_7G002490
- CsaV3_6G048260
- CsaV3_6G009600
- CsaV3_1G041860
- CsaV3_6G014170
- CsaV3_1G015740

Multi-process regulation > SnRK1-kinase regulatory system > SnRK1 protein kinase complex > regulatory subunit gamma (4):
CsaV3_1G000600 CsaV3_1G045230 CsaV3_2G014900 CsaV3_5G032420

Multi-process regulation > SnRK1-kinase regulatory system > SnRK1 protein kinase complex > regulatory subunit betagamma (1):
- CsaV3_6G017330
